glycolipid desaturation

Organism: Kalanchoe fedtschenkoi
Source: KfedtschenkoiCyc enzyme list, placed on PMN pathways by enzyme name (computationally predicted pathway/genome database)

Identifier: PWY-782
Synonyms: fatty acid desaturation; polyunsaturated glycolipid biosynthesis
Pathway class: Glycolipid Biosynthesis
Linked pathways: 1-18:2-2-18:2-monogalactosyldiacylglycerol -> galactolipid biosynthesis I; 1-16:0-2-18:2-digalactosyldiacylglycerol -> galactolipid biosynthesis I; 1-18:1-2-16:0-digalactosyldiacylglycerol -> galactolipid biosynthesis I; 1-18:2-2-18:2-digalactosyldiacylglycerol -> galactolipid biosynthesis I; 1-18:1-2-16:0-monogalactosyldiacylglycerol -> galactolipid biosynthesis I
Evidence in the reference record: computational

Summary (from the reference record of this pathway):
Fatty acids constitute a major component of plant membranes in the form of glycerolipids, mainly phosphoglycerolipids and glycosylglycerolipids. The majority of them have C16 or C18 carbon chains and are attached to the sn-1 and sn-2 positions of the glycerol backbone. In Arabidopsis, the major fatty acids are C16:0, C16:1, C16:2, C16:3, C18:1, C18:2, and C18:3. Unsaturated fatty acids are significant to membrane functions such as photosynthesis and cold tolerance. C16:3 and C18:3 together make up more than 90% of the fatty acid content of monogalactosyldiacylglycerol (MGDG), a major glycosylglycerolipid of leaf chloroplast membranes. C18:1 is desaturated from C18:0 in the form of stearoyl-ACP (oleate biosynthesis I (plants)) and is subsequently incorporated into glycerolipids. The rest of the unsaturated fatty acids, C16:1, C16:2, C16:3, C18:2 and C18:3, on the other hand, are desaturated from C16:0 or C18:1 after C16:0 and C18:1 are incorporated into glycerolipids. These latter desaturation processes are catalyzed by membrane-bound fatty acid desaturases, and occur in chloroplasts and ER. Fatty acid desaturation is best studied in Arabidopsis using desaturase mutants. The depicted glycosylglyceride desaturation pathway illustrates the biosynthesis of 18:3-16:3-MGDG and 18:3-18:3-DGDG, the two most abundant glycosylglycerolipid found in chloroplast membranes. It is noteworthy that desaturation occurs on both sn-1 and sn-2 acyl chains, and that the order of the desaturation steps on one chain versus the other is not known. Here, all the possible steps are presented.

Reactions in order:
1. 1-18:1-2-16:0-monogalactosyldiacylglycerol + dioxygen + 2 reduced ferredoxin [iron-sulfur] cluster + 2 H+ => 1-18:2-2-16:0-monogalactosyldiacylglycerol + 2 H2O + 2 oxidized ferredoxin [iron-sulfur] cluster (EC 1.14.19.23; RXN-8294)
   no enzyme is linked to this step in the database
2. 1-18:2-2-16:0-monogalactosyldiacylglycerol + dioxygen + 2 reduced ferredoxin [iron-sulfur] cluster + 2 H+ => 1-18:3-2-16:0-monogalactosyldiacylglycerol + 2 H2O + 2 oxidized ferredoxin [iron-sulfur] cluster (EC 1.14.19.35; RXN-8295)
   no enzyme is linked to this step in the database
3. 1-18:3-2-16:0-monogalactosyldiacylglycerol + dioxygen + 2 reduced ferredoxin [iron-sulfur] cluster + 2 H+ => 1-18:3-2-16:1-monogalactosyldiacylglycerol + 2 H2O + 2 oxidized ferredoxin [iron-sulfur] cluster (EC 1.14.19.42; RXN-8307)
   enzyme: 1-18:3-2-16:0-monogalactosyldiacylglycerol desaturase, encoded by Kaladp0963s0001, Kaladp0963s0003, Kaladp0010s0099, Kaladp1076s0002, Kaladp0011s1236, Kaladp1002s0006, Kaladp0266s0027, Kaladp0266s0028, Kaladp0266s0029, Kaladp0266s0030, Kaladp0266s0031, Kaladp0266s0032, Kaladp1073s0002
4. 1-18:2-2-16:0-monogalactosyldiacylglycerol + dioxygen + 2 reduced ferredoxin [iron-sulfur] cluster + 2 H+ => 1-18:2-2-16:1-monogalactosyldiacylglycerol + 2 H2O + 2 oxidized ferredoxin [iron-sulfur] cluster (EC 1.14.19.42; RXN-8304)
   enzyme: 1-18:2-2-16:0-monogalactosyldiacylglycerol desaturase, encoded by Kaladp0963s0001, Kaladp0963s0003, Kaladp0010s0099, Kaladp1076s0002, Kaladp0011s1236, Kaladp1002s0006, Kaladp0266s0027, Kaladp0266s0028, Kaladp0266s0029, Kaladp0266s0030, Kaladp0266s0031, Kaladp0266s0032, Kaladp1073s0002
   follows step 1
5. 1-18:1-2-16:0-monogalactosyldiacylglycerol + dioxygen + 2 reduced ferredoxin [iron-sulfur] cluster + 2 H+ => 1-18:1-2-16:1-monogalactosyldiacylglycerol + 2 H2O + 2 oxidized ferredoxin [iron-sulfur] cluster (EC 1.14.19.42; RXN-1728)
   enzyme: 1-18:1-2-16:0-monogalactosyldiacylglycerol desaturase, encoded by Kaladp0963s0001, Kaladp0963s0003, Kaladp0010s0099, Kaladp1076s0002, Kaladp0011s1236, Kaladp1002s0006, Kaladp0266s0027, Kaladp0266s0028, Kaladp0266s0029, Kaladp0266s0030, Kaladp0266s0031, Kaladp0266s0032, Kaladp1073s0002
6. 1-18:1-2-16:1-monogalactosyldiacylglycerol + dioxygen + 2 reduced ferredoxin [iron-sulfur] cluster + 2 H+ => 1-18:2-2-16:1-monogalactosyldiacylglycerol + 2 H2O + 2 oxidized ferredoxin [iron-sulfur] cluster (EC 1.14.19.23; RXN-8296)
   no enzyme is linked to this step in the database
7. 1-18:2-2-16:1-monogalactosyldiacylglycerol + dioxygen + 2 reduced ferredoxin [iron-sulfur] cluster + 2 H+ => 1-18:3-2-16:1-monogalactosyldiacylglycerol + 2 H2O + 2 oxidized ferredoxin [iron-sulfur] cluster (EC 1.14.19.35; RXN-8297)
   no enzyme is linked to this step in the database
   follows step 4
8. 1-18:3-2-16:1-monogalactosyldiacylglycerol + dioxygen + 2 reduced ferredoxin [iron-sulfur] cluster + 2 H+ => 1-18:3-2-16:2-monogalactosyldiacylglycerol + 2 H2O + 2 oxidized ferredoxin [iron-sulfur] cluster (EC 1.14.19.23; RXN-8308)
   no enzyme is linked to this step in the database
   follows step 3
9. 1-18:1-2-16:1-monogalactosyldiacylglycerol + dioxygen + 2 reduced ferredoxin [iron-sulfur] cluster + 2 H+ => 1-18:1-2-16:2-monogalactosyldiacylglycerol + 2 H2O + 2 oxidized ferredoxin [iron-sulfur] cluster (EC 1.14.19.23; RXN-8302)
   no enzyme is linked to this step in the database
   follows step 5
10. 1-18:1-2-16:2-monogalactosyldiacylglycerol + dioxygen + 2 reduced ferredoxin [iron-sulfur] cluster + 2 H+ => 1-18:2-2-16:2-monogalactosyldiacylglycerol + 2 H2O + 2 oxidized ferredoxin [iron-sulfur] cluster (EC 1.14.19.23; RXN-8298)
   no enzyme is linked to this step in the database
11. 1-18:2-2-16:2-monogalactosyldiacylglycerol + dioxygen + 2 reduced ferredoxin [iron-sulfur] cluster + 2 H+ => 1-18:3-2-16:2-monogalactosyldiacylglycerol + 2 H2O + 2 oxidized ferredoxin [iron-sulfur] cluster (EC 1.14.19.35; RXN-8299)
   no enzyme is linked to this step in the database
12. 1-18:3-2-16:2-monogalactosyldiacylglycerol + dioxygen + 2 reduced ferredoxin [iron-sulfur] cluster + 2 H+ => 1-18:3-2-16:3-monogalactosyldiacylglycerol + 2 H2O + 2 oxidized ferredoxin [iron-sulfur] cluster (EC 1.14.19.35; RXN-8309)
   no enzyme is linked to this step in the database
   follows step 8
13. 1-18:1-2-16:2-monogalactosyldiacylglycerol + dioxygen + 2 reduced ferredoxin [iron-sulfur] cluster + 2 H+ => 1-18:1-2-16:3-monogalactosyldiacylglycerol + 2 H2O + 2 oxidized ferredoxin [iron-sulfur] cluster (EC 1.14.19.35; RXN-8303)
   no enzyme is linked to this step in the database
   follows step 9
14. 1-18:1-2-16:3-monogalactosyldiacylglycerol + dioxygen + 2 reduced ferredoxin [iron-sulfur] cluster + 2 H+ => 1-18:2-2-16:3-monogalactosyldiacylglycerol + 2 H2O + 2 oxidized ferredoxin [iron-sulfur] cluster (EC 1.14.19.23; RXN-8300)
   no enzyme is linked to this step in the database
15. 1-18:2-2-16:1-monogalactosyldiacylglycerol + dioxygen + 2 reduced ferredoxin [iron-sulfur] cluster + 2 H+ => 1-18:2-2-16:2-monogalactosyldiacylglycerol + 2 H2O + 2 oxidized ferredoxin [iron-sulfur] cluster (EC 1.14.19.23; RXN-8305)
   no enzyme is linked to this step in the database
   follows step 4
16. 1-18:2-2-16:2-monogalactosyldiacylglycerol + dioxygen + 2 reduced ferredoxin [iron-sulfur] cluster + 2 H+ => 1-18:2-2-16:3-monogalactosyldiacylglycerol + 2 H2O + 2 oxidized ferredoxin [iron-sulfur] cluster (EC 1.14.19.35; RXN-8306)
   no enzyme is linked to this step in the database
   follows step 10
17. 1-18:2-2-16:3-monogalactosyldiacylglycerol + dioxygen + 2 reduced ferredoxin [iron-sulfur] cluster + 2 H+ => 1-18:3-2-16:3-monogalactosyldiacylglycerol + 2 H2O + 2 oxidized ferredoxin [iron-sulfur] cluster (EC 1.14.19.35; RXN-8301)
   no enzyme is linked to this step in the database
   follows step 14
18. 1-18:2-2-18:2-monogalactosyldiacylglycerol + dioxygen + 2 reduced ferredoxin [iron-sulfur] cluster + 2 H+ => 1-18:3-2-18:2-monogalactosyldiacylglycerol + 2 H2O + 2 oxidized ferredoxin [iron-sulfur] cluster (EC 1.14.19.35; RXN-8366)
   no enzyme is linked to this step in the database
19. 1-18:3-2-18:2-monogalactosyldiacylglycerol + dioxygen + 2 reduced ferredoxin [iron-sulfur] cluster + 2 H+ => 1-18:3-2-18:3-monogalactosyldiacylglycerol + 2 H2O + 2 oxidized ferredoxin [iron-sulfur] cluster (EC 1.14.99.35; RXN-8369)
   no enzyme is linked to this step in the database
20. 1-18:2-2-18:2-monogalactosyldiacylglycerol + dioxygen + 2 reduced ferredoxin [iron-sulfur] cluster + 2 H+ => 1-18:2-2-18:3-monogalactosyldiacylglycerol + 2 H2O + 2 oxidized ferredoxin [iron-sulfur] cluster (EC 1.14.19.35; RXN-8367)
   no enzyme is linked to this step in the database
21. 1-18:2-2-18:3-monogalactosyldiacylglycerol + dioxygen + 2 reduced ferredoxin [iron-sulfur] cluster + 2 H+ => 1-18:3-2-18:3-monogalactosyldiacylglycerol + 2 H2O + 2 oxidized ferredoxin [iron-sulfur] cluster (EC 1.14.19.35; RXN-8368)
   no enzyme is linked to this step in the database
22. 1-18:1-2-16:0-digalactosyldiacylglycerol + dioxygen + 2 reduced ferredoxin [iron-sulfur] cluster + 2 H+ => 1-18:2-2-16:0-digalactosyldiacylglycerol + 2 H2O + 2 oxidized ferredoxin [iron-sulfur] cluster (EC 1.14.19.23; RXN-8363)
   no enzyme is linked to this step in the database
23. 1-18:2-2-16:0-digalactosyldiacylglycerol + dioxygen + a reduced two electron carrier => 1-18:3-2-16:0-digalactosyldiacylglycerol + 2 H2O + an oxidized electron carrier (EC 1.14.19.35; RXN-8364)
   no enzyme is linked to this step in the database
24. 1-18:2-2-18:2-digalactosyldiacylglycerol + dioxygen + 2 reduced ferredoxin [iron-sulfur] cluster + 2 H+ => 1-18:2-2-18:3-digalactosyldiacylglycerol + 2 H2O + 2 oxidized ferredoxin [iron-sulfur] cluster (EC 1.14.19.35; RXN-8313)
   no enzyme is linked to this step in the database
25. 1-18:2-2-18:3-digalactosyldiacylglycerol + dioxygen + 2 reduced ferredoxin [iron-sulfur] cluster + 2 H+ => 1-18:3-2-18:3-digalactosyldiacylglycerol + 2 H2O + 2 oxidized ferredoxin [iron-sulfur] cluster (EC 1.14.19.35; RXN-8314)
   no enzyme is linked to this step in the database
26. 1-18:2-2-18:2-digalactosyldiacylglycerol + dioxygen + 2 reduced ferredoxin [iron-sulfur] cluster + 2 H+ => 1-18:3-2-18:2-digalactosyldiacylglycerol + 2 H2O + 2 oxidized ferredoxin [iron-sulfur] cluster (EC 1.14.19.35; RXN-8310)
   no enzyme is linked to this step in the database
27. 1-18:3-2-18:2-digalactosyldiacylglycerol + dioxygen + 2 reduced ferredoxin [iron-sulfur] cluster + 2 H+ => 1-18:3-2-18:3-digalactosyldiacylglycerol + 2 H2O + 2 oxidized ferredoxin [iron-sulfur] cluster (EC 1.14.19.35; RXN-8311)
   no enzyme is linked to this step in the database
28. 1-16:0-2-18:2-digalactosyldiacylglycerol + dioxygen + 2 reduced ferredoxin [iron-sulfur] cluster + 2 H+ => 1-16:0-2-18:3-digalactosyldiacylglycerol + 2 H2O + 2 oxidized ferredoxin [iron-sulfur] cluster (EC 1.14.19.35; RXN-8365)
   no enzyme is linked to this step in the database

Genes (13): Kaladp0963s0001, Kaladp0963s0003, Kaladp0010s0099, Kaladp1076s0002, Kaladp0011s1236, Kaladp1002s0006, Kaladp0266s0027, Kaladp0266s0028, Kaladp0266s0029, Kaladp0266s0030, Kaladp0266s0031, Kaladp0266s0032, Kaladp1073s0002
